Pyrimidine synthesis in Bifidobacterium animalis subsp animalis ATCC 27672
Subsystem of AGORA2 Bifidobacterium animalis subsp animalis ATCC 27672, a genome-scale metabolic model of Bifidobacterium animalis subsp animalis ATCC 27672, version 2.01. It holds 9 reactions and 16 genes.

- 2 ATP + L-glutamine + H2O + Bicarbonate → 2 ADP + Carbamoyl phosphate + L-glutamate + 2 H+ + phosphate in the cytosol. Carbamoyl-Phosphate Synthase (Glutamine-Hydrolysing) (EC 6.3.5.5), encoded by BAAA27672_RS07915 and BAAA27672_RS07910.
- L-aspartate + Carbamoyl phosphate → N-Carbamoyl-L-aspartate + H+ + phosphate in the cytosol. aspartate carbamoyltransferase (EC 2.1.3.2), encoded by BAAA27672_RS03920 or BAAA27672_RS03915.
- (S)-dihydroorotate + H2O ⇌ N-Carbamoyl-L-aspartate + H+ in the cytosol. Dihydroorotase (EC 3.5.2.3), encoded by BAAA27672_RS03910.
- ATP + L-glutamine + H2O + UTP → ADP + CTP + L-glutamate + 2 H+ + phosphate in the cytosol. CTP Synthase (Glutamine) (EC 6.3.4.2), encoded by BAAA27672_RS04120.
- (S)-dihydroorotate + Ubiquinone-8 → Orotate + Ubiquinol-8 in the cytosol. dihydoorotic acid dehydrogenase (quinone8) (EC 1.3.5.2), encoded by (BAAA27672_RS03900 and BAAA27672_RS03895) or BAAA27672_RS06660.
- Orotate + 5-Phospho-alpha-D-ribose 1-diphosphate → Orotidine 5-phosphate + Diphosphate in the cytosol. Orotidine-5-phosphate pyrophosphate phosphoribosyltransferase (EC 2.4.2.10), encoded by BAAA27672_RS03890.
- H+ + Orotidine 5-phosphate → CO2 + UMP in the cytosol. Orotidine-5-Phosphate Decarboxylase (EC 4.1.1.23), encoded by BAAA27672_RS07920 or BAAA27672_RS03905.
- (S)-dihydroorotate + Menaquinone 8 → Menaquinol 8 + Orotate in the cytosol. dihydroorotic acid (menaquinone-8) (EC 1.3.5.2), encoded by (BAAA27672_RS03900 and BAAA27672_RS03895) or BAAA27672_RS06660.
- alpha-D-Ribose 5-phosphate + uracil ⇌ H2O + Pseudouridine 5-phosphate in the cytosol. yUMP synthetase (EC 4.2.1.70), encoded by (BAAA27672_RS02245 and BAAA27672_RS02275) or unknown genes and BAAA27672_RS05565 and unknown gene and BAAA27672_RS03570 and unknown gene).